Organism: Quercus lobata
Source: MapMan bin assignment (PLAZA 5.0)

Genes assigned to this bin (2):
- MBD9 (methyl-CPG-binding domain 9)
- QL03p061451

MapMan bin: Chromatin organisation > nucleosome remodeling > SWR1 chromatin remodeling complex > methylation reader component MBD9
Identifier: 12.4.4.6
Parent bin: Chromatin organisation > nucleosome remodeling > SWR1 chromatin remodeling complex
